Organism: Ferrimonas marina. Proteins placed by automatic annotation (unreviewed entries).

Sub-pathway: S-methyl-5-thio-alpha-D-ribose 1-phosphate from S-methyl-5'-thioadenosine (hydrolase route)
Step 1 of 2: adenosylhomocysteine nucleosidase (EC 3.2.2.9); methylthioadenosine nucleosidase (EC 3.2.2.16). Genes: mtnN (SAMN02745129_3151, A0A1M5X3F9)
  S-methyl-5'-thioadenosine + H2O = 5-(methylsulfanyl)-D-ribose + adenine [RHEA:13617]
  S-adenosyl-L-homocysteine + H2O = S-(5-deoxy-D-ribos-5-yl)-L-homocysteine + adenine [RHEA:17805]
  5'-deoxyadenosine + H2O = 5-deoxy-D-ribose + adenine [RHEA:29859]

Sub-pathway: L-methionine from S-methyl-5-thio-alpha-D-ribose 1-phosphate
Step 3 of 6: acireductone synthase (EC 3.1.3.77). Genes: mtnC (SAMN02745129_3552, A0A1M5XNE2)
  5-methylsulfanyl-2,3-dioxopentyl phosphate + H2O = 1,2-dihydroxy-5-(methylsulfanyl)pent-1-en-3-one + phosphate [RHEA:21700]

Pathway: L-methionine biosynthesis via salvage pathway (amino-acid biosynthesis) in Ferrimonas marina.
